Protoheme biosynthesis in Marinococcus halophilus

Class: Porphyrin-containing compound metabolism. Proteins placed by automatic annotation (unreviewed entries).

Member: coproporphyrinogen III oxidase (coproporphyrin-forming) (EC 1.3.3.15). Genes: MHA01_20700 (A0A510Y724)
  coproporphyrinogen III + 3 O2 = coproporphyrin III + 3 H2O2 [RHEA:43436]
Member: coproporphyrin ferrochelatase (EC 4.99.1.9). Genes: hemH2 (MHA01_17370, A0A510Y654)
  Fe-coproporphyrin III + 2 H(+) = coproporphyrin III + Fe(2+) [RHEA:49572]
